Organism: Rattus norvegicus (translated from human by orthology)
Modification: phosphorylation
Evidence: text mining, prediction, high-throughput screens or automatic expansion of pathway diagrams; not curated as such by hand; the effect may be indirect

Proteins and sites reported downstream:
1. Rela: Ser535 [REACH; PMID 24063540]

Upstream protein: Mtdh